Organism: Punica granatum
Source: MapMan bin assignment (PLAZA 5.0)

Chlorophyllase (2):
PGR142G1644, PGR142G3051

Dephytylase (1):
PGR102G2105

7-hydroxymethyl a reductase (1):
PGR142G1067

B reductase complex (2):
PGR142G0531, PGR142G1148

PAO-phyllobilin pathway (5):
PGR042G1165, PGR102G3025, PGR042G1252, PGR031G0424, PGR004G2460

MapMan bin: Coenzyme metabolism > chlorophyll metabolism > chlorophyll catabolism
Identifier: 7.13.2
Parent bin: Coenzyme metabolism > chlorophyll metabolism
Child terms with annotated genes: Coenzyme metabolism > chlorophyll metabolism > chlorophyll catabolism > chlorophyllase (CLH) (2); Coenzyme metabolism > chlorophyll metabolism > chlorophyll catabolism > chlorophyll dephytylase (CLD) (1); Coenzyme metabolism > chlorophyll metabolism > chlorophyll catabolism > 7-hydroxymethyl chlorophyll(ide) a reductase (HCAR) (1); Coenzyme metabolism > chlorophyll metabolism > chlorophyll catabolism > chlorophyll b reductase complex (2); Coenzyme metabolism > chlorophyll metabolism > chlorophyll catabolism > PAO-phyllobilin pathway (5)
